# NRCAM
Organism: Callithrix jacchus

Receptors in cell-cell communication lists:
1. CNTN2: listed by ConnectomeDB2025; inferred from the human pair; PMID 1720120
2. NFASC: listed by ConnectomeDB2025; inferred from the human pair; PMID 11728309